# Chromatin organisation > post-translational histone modification > histone lysine methylation > class-I histone methyltransferase activities > PRC2 histone methylation complex > associated protein factors > chromatin-silencing modulator (BLI)

Organism: Magnolia biondii
Source: MapMan bin assignment (PLAZA 5.0)

Genes assigned to this bin (2):
- MBI04_g25319_MAGBIO
- MBI05_g37047_MAGBIO

Identifier: 12.3.3.2.1.2.3
Parent bin: Chromatin organisation > post-translational histone modification > histone lysine methylation > class-I histone methyltransferase activities > PRC2 histone methylation complex > associated protein factors
